Serine biosynthesis in Clostridium tetani E88 Massachusetts

Genome GCF_000007625.1 (Clostridia); 2 of 4 orthologous groups present.

- SerA, Phosphoglycerate dehydrogenase (COG0111; EC 1.1.1.95): CTC_RS03465 (WP_011098964.1, 533 aa), CTC_RS04215 (WP_035110228.1, 317 aa)
- SerB, Phosphoserine phosphatase (COG0560; EC 3.1.3.3): CTC_RS04880 (WP_035110142.1, 244 aa), CTC_RS09010 (WP_035125052.1, 217 aa)
Not found in this genome: SerC (COG1932), GlyA (COG0112)
